A KEGG organism pathway
Organism: Allobrachymonas wangyanguii (Prokaryotes > Bacteria > Betaproteobacteria > Allobrachymonas)
The steps and any description are KEGG's general ones. This genome's genes are matched to them by orthology.
Only part of this genome's gene assignments is listed here.

Genes
* ffs (ACI3EV_03410): signal recognition particle 4.5S RNA [K01983]
* secA (ACI3EV_08105): preprotein translocase subunit SecA [K03070; EC 7.4.2.8]
* secB (ACI3EV_05705): preprotein translocase subunit SecB [K03071]
* secE (ACI3EV_02010): preprotein translocase subunit SecE [K03073]
* secF (ACI3EV_10755): preprotein translocase subunit SecF [K03074]
* secG (ACI3EV_09045): preprotein translocase subunit SecG [K03075]
* secY (ACI3EV_10590): preprotein translocase subunit SecY [K03076]
* lepB (ACI3EV_04620): signal peptidase I [K03100; EC 3.4.21.89]
* lepB (ACI3EV_09565): signal peptidase I [K03100; EC 3.4.21.89]
* lspA (ACI3EV_09670): signal peptidase II [K03101; EC 3.4.23.36]
* ffh (ACI3EV_10265): signal recognition particle subunit SRP54 [K03106; EC 3.6.5.4]
* ftsY (ACI3EV_02815): fused signal recognition particle receptor [K03110]
* tatA (ACI3EV_04760): sec-independent protein translocase protein TatA [K03116]
* tatB (ACI3EV_04765): sec-independent protein translocase protein TatB [K03117]
* tatC (ACI3EV_04770): sec-independent protein translocase protein TatC [K03118]
* yajC (ACI3EV_10765): preprotein translocase subunit YajC [K03210]
* yidC (ACI3EV_11565): YidC/Oxa1 family membrane protein insertase [K03217]

The pathway described above: Protein export - Allobrachymonas wangyanguii
KEGG pathway bwn03060
Class: Genetic Information Processing > Folding, sorting and degradation
